Tyrosine metabolism in Lentibacillus persicus DSM 22530
Subsystem of EMBL GEMs Lentibacillus persicus DSM 22530, a genome-scale metabolic model of Lentibacillus persicus DSM 22530. It holds 3 reactions and 2 genes.
The model file names no subsystems; reactions are grouped by the subsystem or pathway that their identifiers have in BiGG, VMH, KEGG or MetaCyc, so a group may be only a fragment of its pathway.

1. 5 carboxymethyl 2 hydroxymuconate delta isomerase (5CM2HMUDI), EC 5.3.3.10
   5-Carboxymethyl-2-hydroxymuconate → 5-Carboxy-2-oxohept-3-enedioate  (cytosol)

2. 2-hydroxyhepta-2,4-diene-1,7-dioate isomerase (HHDDI)
   2-Hydroxyhepta-2-4-dienedioate ⇌ 2-Oxohept-3-ene-1,7-dioate  (cytosol)
   Genes: WP_090084787.1

3. 2-oxo-hept-3-ene-1,7-dioate hydratase (OHEDH), EC 4.2.1.-
   H2O + 2-Oxohept-3-ene-1,7-dioate → 2,4-Dihydroxyhept-2-enedioate  (cytosol)
   Genes: WP_090080260.1